L-tyrosine biosynthesis in Melghiribacillus thermohalophilus

Class: Amino-acid biosynthesis. Proteins placed by automatic annotation (unreviewed entries).

Sub-pathway: (4-hydroxyphenyl)pyruvate from prephenate (NAD(+) route)
Step 1 of 1: prephenate dehydrogenase (EC 1.3.1.12). Genes: EDD68_103126 (A0A4R3N8A7)
  prephenate + NAD(+) = 3-(4-hydroxyphenyl)pyruvate + CO2 + NADH [RHEA:13869]
